A KEGG organism pathway
Organism: Rhodovulum sulfidophilum (Prokaryotes > Bacteria > Alphaproteobacteria > Rhodovulum)
Genes are placed on KEGG's reference pathway by orthology. The organism may not use every step.

[Reaction sequence 1]
(1) Cob(II)yrinate a,c diamide => Adenosyl cobyrinate a,c diamide. 2 ATP + 2 Cob(II)yrinate a,c diamide + [Reduced NADPH---hemoprotein reductase] <=> 2 Triphosphate + 2 Adenosyl cobyrinate a,c diamide + [Oxidized NADPH---hemoprotein reductase] (R12184, EC 2.5.1.17). Catalysed by cob(I)alamin adenosyltransferase: cobO (NHU_02595).
(2) Adenosyl cobyrinate a,c diamide => Adenosyl cobyrinate hexaamide. Adenosyl cobyrinate a,c diamide + 4 L-Glutamine + 4 ATP + 4 H2O <=> Adenosyl cobyrinate hexaamide + 4 L-Glutamate + 4 Orthophosphate + 4 ADP (R05225, EC 6.3.5.10). Catalysed by adenosylcobyric acid synthase: cobQ (NHU_00529), cobQ3 (NHU_02596), cobQ2 (NHU_02597).
(3) Adenosyl cobyrinate hexaamide => Adenosyl cobinamide. ATP + Adenosyl cobyrinate hexaamide + (R)-1-Aminopropan-2-ol <=> ADP + Orthophosphate + Adenosyl cobinamide (R07302, EC 6.3.1.10). Catalysed by cobalamin biosynthesis protein CobC: NHU_00950; adenosylcobinamide-phosphate synthase: NHU_00951.
(4) Adenosyl cobinamide => Adenosyl cobinamide phosphate. Adenosyl cobinamide + ATP <=> Adenosyl cobinamide phosphate + ADP (R05221, EC 2.7.1.156). Catalysed by adenosylcobinamide kinase / adenosylcobinamide-phosphate guanylyltransferase: NHU_03774. Alternatively: Adenosyl cobinamide + GTP <=> Adenosyl cobinamide phosphate + GDP (R06558, EC 2.7.1.156). Catalysed by adenosylcobinamide kinase / adenosylcobinamide-phosphate guanylyltransferase: NHU_03774.
Alternative to steps 3-4: Adenosyl cobyrinate hexaamide => Adenosyl cobinamide phosphate. Adenosyl cobyrinate hexaamide + D-1-Aminopropan-2-ol O-phosphate + ATP <=> Adenosyl cobinamide phosphate + ADP + Orthophosphate (R06529, EC 6.3.1.10). Catalysed by cobalamin biosynthesis protein CobC: NHU_00950; adenosylcobinamide-phosphate synthase: NHU_00951.
(5) Adenosyl cobinamide phosphate => Adenosine-GDP-cobinamide. Adenosyl cobinamide phosphate + GTP <=> Adenosine-GDP-cobinamide + Diphosphate (R05222, EC 2.7.7.62). Catalysed by adenosylcobinamide kinase / adenosylcobinamide-phosphate guanylyltransferase: NHU_03774.
(6) New starting compound: Dimethylbenzimidazole => N1-(5-Phospho-alpha-D-ribosyl)-5,6-dimethylbenzimidazole. Nicotinate D-ribonucleotide + Dimethylbenzimidazole <=> Nicotinate + N1-(5-Phospho-alpha-D-ribosyl)-5,6-dimethylbenzimidazole + H+ (R04148, EC 2.4.2.21). Catalysed by nicotinate-nucleotide--dimethylbenzimidazole phosphoribosyltransferase: cobT (NHU_01476).
(7) N1-(5-Phospho-alpha-D-ribosyl)-5,6-dimethylbenzimidazole => alpha-Ribazole. N1-(5-Phospho-alpha-D-ribosyl)-5,6-dimethylbenzimidazole + H2O <=> alpha-Ribazole + Orthophosphate (R04594, EC 3.1.3.73). Catalysed by alpha-ribazole phosphatase: NHU_01478.
(8) Adenosine-GDP-cobinamide + alpha-Ribazole => Cobamide coenzyme. Cobamide coenzyme + GMP <=> Adenosine-GDP-cobinamide + alpha-Ribazole (R05223, EC 2.7.8.26). Catalysed by adenosylcobinamide-GDP ribazoletransferase: cobS (NHU_01477).

[Reaction sequence 2 (genes listed for only part of it)]
(1) Uroporphyrinogen III => Precorrin 2. 2 S-Adenosyl-L-methionine + Uroporphyrinogen III <=> 2 S-Adenosyl-L-homocysteine + Precorrin 2 (R03194, EC 2.1.1.107). Catalysed by uroporphyrin-III C-methyltransferase / precorrin-2 dehydrogenase / sirohydrochlorin ferrochelatase: NHU_02414; uroporphyrin-III C-methyltransferase: NHU_02588.
(2) Precorrin 2 => Sirohydrochlorin. Precorrin 2 + NAD+ <=> Sirohydrochlorin + NADH + H+ (R03947, EC 1.3.1.76). Catalysed by uroporphyrin-III C-methyltransferase / precorrin-2 dehydrogenase / sirohydrochlorin ferrochelatase: NHU_02414.
(3) Sirohydrochlorin => Cobalt-sirohydrochlorin. Reaction R05807. No gene is listed for this step.
(4) Cobalt-sirohydrochlorin => Cobalt-factor III. Cobalt-sirohydrochlorin + S-Adenosyl-L-methionine <=> Cobalt-factor III + S-Adenosyl-L-homocysteine (R05808, EC 2.1.1.151). Catalysed by precorrin-2/cobalt-factor-2 C20-methyltransferase: cobI (NHU_02581).
(5) Cobalt-factor III => Cobalt-precorrin 4. S-Adenosyl-L-methionine + Cobalt-factor III + Reduced acceptor <=> S-Adenosyl-L-homocysteine + Cobalt-precorrin 4 + Acceptor (R11580, EC 2.1.1.272). Catalysed by precorrin-3B C17-methyltransferase / cobalt-factor III methyltransferase: cobJ (NHU_02582).
(6) Cobalt-precorrin 4 => Cobalt-precorrin 5A. Cobalt-precorrin 4 + S-Adenosyl-L-methionine <=> Cobalt-precorrin 5A + S-Adenosyl-L-homocysteine (R05810, EC 2.1.1.271). Catalysed by precorrin-4/cobalt-precorrin-4 C11-methyltransferase: cobM (NHU_02586).
(7) Cobalt-precorrin 5A => Cobalt-precorrin 5B. Cobalt-precorrin 5A + H2O <=> Cobalt-precorrin 5B + Acetaldehyde (R07772, EC 3.7.1.12). Catalysed by cobalt-precorrin 5A hydrolase: NHU_02585.
(8) Cobalt-precorrin 5B => Cobalt-precorrin 6. Reaction R07773. No gene is listed for this step.
(9) Cobalt-precorrin 6 => Cobalt-dihydro-precorrin 6. Cobalt-precorrin 6 + NADH + H+ <=> Cobalt-dihydro-precorrin 6 + NAD+ (R05812, EC 1.3.1.106). Catalysed by precorrin-6A/cobalt-precorrin-6A reductase: cobK (NHU_02583).
(10) Cobalt-dihydro-precorrin 6 => Cobalt-precorrin 7. Cobalt-dihydro-precorrin 6 + S-Adenosyl-L-methionine <=> Cobalt-precorrin 7 + S-Adenosyl-L-homocysteine + CO2 (R07774, EC 2.1.1.196). Catalysed by precorrin-6B C5,15-methyltransferase / cobalt-precorrin-6B C5,C15-methyltransferase: cobL (NHU_02584).
(11) Cobalt-precorrin 7 => Cobalt-precorrin 8. Cobalt-precorrin 7 + S-Adenosyl-L-methionine <=> Cobalt-precorrin 8 + S-Adenosyl-L-homocysteine (R07775, EC 2.1.1.289). Catalysed by precorrin-6B C5,15-methyltransferase / cobalt-precorrin-6B C5,C15-methyltransferase: cobL.
(12) Cobalt-precorrin 8 <=> Cobyrinate (R05814, EC 5.4.99.60). Catalysed by precorrin-8X/cobalt-precorrin-8 methylmutase: cobH (NHU_02580).
(13) Cobyrinate => Cob(II)yrinate a,c diamide. Cobyrinate + 2 L-Glutamine + 2 ATP + 2 H2O <=> Cob(II)yrinate a,c diamide + 2 L-Glutamate + 2 ADP + 2 Orthophosphate (R05815, EC 6.3.5.11). Catalysed by cobyrinic acid a,c-diamide synthase: NHU_02587.

[Reaction sequence 3 (genes listed for only part of it)]
(1) Uroporphyrinogen III => Precorrin 2. Reaction R03194 (NHU_02414, NHU_02588), as in step 1 of reaction sequence 2.
(2) Precorrin 2 => Precorrin 3A. S-Adenosyl-L-methionine + Precorrin 2 <=> S-Adenosyl-L-homocysteine + Precorrin 3A + H+ (R03948, EC 2.1.1.130). Catalysed by precorrin-2/cobalt-factor-2 C20-methyltransferase: cobI.
(3) Precorrin 3A => Precorrin 3B. Reaction R05217. No gene is listed for this step.
(4) Precorrin 3B => Precorrin 4. S-Adenosyl-L-methionine + Precorrin 3B <=> S-Adenosyl-L-homocysteine + Precorrin 4 (R05180, EC 2.1.1.131). Catalysed by precorrin-3B C17-methyltransferase / cobalt-factor III methyltransferase: cobJ.
(5) Precorrin 4 => Precorrin 5. S-Adenosyl-L-methionine + Precorrin 4 <=> S-Adenosyl-L-homocysteine + Precorrin 5 (R05181, EC 2.1.1.133). Catalysed by precorrin-4/cobalt-precorrin-4 C11-methyltransferase: cobM.
(6) Precorrin 5 => Precorrin 6X. Precorrin 6X + Acetate + S-Adenosyl-L-homocysteine <=> Precorrin 5 + S-Adenosyl-L-methionine + H2O (R05219, EC 2.1.1.152). Catalysed by precorrin-6A synthase: cobF (NHU_02589).
(7) Precorrin 6X => Precorrin 6Y. Precorrin 6Y + NADP+ <=> Precorrin 6X + NADPH + H+ (R05150, EC 1.3.1.54). Catalysed by precorrin-6A/cobalt-precorrin-6A reductase: cobK.
(8) Precorrin 6Y => Precorrin 8X. 2 S-Adenosyl-L-methionine + Precorrin 6Y <=> 2 S-Adenosyl-L-homocysteine + Precorrin 8X + CO2 (R05149, EC 2.1.1.132). Catalysed by precorrin-6B C5,15-methyltransferase / cobalt-precorrin-6B C5,C15-methyltransferase: cobL.
(9) Precorrin 8X <=> Hydrogenobyrinate (R05177, EC 5.4.99.61). Catalysed by precorrin-8X/cobalt-precorrin-8 methylmutase: cobH.
(10) Hydrogenobyrinate => Hydrogenobyrinate a,c diamide. Hydrogenobyrinate + 2 L-Glutamine + 2 ATP + 2 H2O <=> Hydrogenobyrinate a,c diamide + 2 Orthophosphate + 2 L-Glutamate + 2 ADP (R05224, EC 6.3.5.9). Catalysed by cobyrinic acid a,c-diamide synthase: NHU_02587.
(11) Hydrogenobyrinate a,c diamide => Cob(II)yrinate a,c diamide. Hydrogenobyrinate a,c diamide + Cobalt ion + ATP + H2O <=> Cob(II)yrinate a,c diamide + Orthophosphate + ADP + H+ (R05227, EC 6.6.1.2). Catalysed by cobaltochelatase CobN: cobN (NHU_02579); cobaltochelatase CobS: NHU_02906; cobaltochelatase CobT: NHU_02909.

[Reaction sequence 4 (genes listed for only part of it)]
(1) L-Glutamate => L-Glutamyl-tRNA(Glu). tRNA(Glu) + L-Glutamate + ATP <=> L-Glutamyl-tRNA(Glu) + Diphosphate + AMP (R05578, EC 6.1.1.17). Catalysed by glutamyl-tRNA synthetase: NHU_01136, NHU_02427.
(2) L-Glutamyl-tRNA(Glu) => (S)-4-Amino-5-oxopentanoate. Reaction R04109. No gene is listed for this step.
(3) (S)-4-Amino-5-oxopentanoate => 5-Aminolevulinate. Reaction R02272. No gene is listed for this step.
(4) 5-Aminolevulinate => Porphobilinogen. 2 5-Aminolevulinate <=> Porphobilinogen + 2 H2O (R00036, EC 4.2.1.24). Catalysed by porphobilinogen synthase: hemB (NHU_01948).
(5) Porphobilinogen => Hydroxymethylbilane. 4 Porphobilinogen + H2O <=> Hydroxymethylbilane + 4 Ammonia (R00084, EC 2.5.1.61). Catalysed by hydroxymethylbilane synthase: NHU_00284.
(6) Hydroxymethylbilane => Uroporphyrinogen III. Hydroxymethylbilane <=> Uroporphyrinogen III + H2O (R03165, EC 4.2.1.75). Catalysed by uroporphyrinogen-III synthase: hemD (NHU_04081).
(7) Uroporphyrinogen III => Coproporphyrinogen III. Uroporphyrinogen III <=> Coproporphyrinogen III + 4 CO2 (R03197, EC 4.1.1.37). Catalysed by uroporphyrinogen decarboxylase: NHU_00283.
(8) Coproporphyrinogen III => Protoporphyrinogen IX. Coproporphyrinogen III + Oxygen <=> Protoporphyrinogen IX + 2 CO2 + 2 H2O (R03220, EC 1.3.3.3). Catalysed by coproporphyrinogen III oxidase: NHU_00281. Alternatively: Coproporphyrinogen III + 2 S-Adenosyl-L-methionine <=> Protoporphyrinogen IX + 2 CO2 + 2 L-Methionine + 2 5'-Deoxyadenosine (R06895, EC 1.3.98.3). Catalysed by oxygen-independent coproporphyrinogen III oxidase: NHU_00263.
(9) Protoporphyrinogen IX => Protoporphyrin. Protoporphyrinogen IX + 3 Acceptor <=> Protoporphyrin + 3 Reduced acceptor (R12605, EC 1.3.99.-). Catalysed by protoporphyrinogen IX oxidase: NHU_04045.
(10) Protoporphyrin => Heme. Protoporphyrin + Fe2+ <=> Heme + 2 H+ (R00310, EC 4.98.1.1). Catalysed by protoporphyrin/coproporphyrin ferrochelatase: hemH (NHU_04015).

[Further reactions]
Coproporphyrin III => Fe-coproporphyrin III. Fe-coproporphyrin III + 2 H+ <=> Coproporphyrin III + Fe2+ (R11329, EC 4.99.1.9). Catalysed by protoporphyrin/coproporphyrin ferrochelatase: hemH.
Glycine => 5-Aminolevulinate. Succinyl-CoA + Glycine <=> 5-Aminolevulinate + CoA + CO2 (R00830, EC 2.3.1.37). Catalysed by 5-aminolevulinate synthase: NHU_02973.
Sirohydrochlorin => Siroheme. Siroheme + 2 H+ <=> Fe2+ + Sirohydrochlorin (R02864, EC 4.99.1.4). Catalysed by uroporphyrin-III C-methyltransferase / precorrin-2 dehydrogenase / sirohydrochlorin ferrochelatase: NHU_02414.
Cob(I)yrinate a,c diamide => Adenosyl cobyrinate a,c diamide. Cob(I)yrinate a,c diamide + ATP <=> Adenosyl cobyrinate a,c diamide + Triphosphate (R05220, EC 2.5.1.17). Catalysed by cob(I)alamin adenosyltransferase: cobO.
Uroporphyrinogen I => Coproporphyrinogen I. Uroporphyrinogen I <=> Coproporphyrinogen I + 4 CO2 (R04972, EC 4.1.1.37). Catalysed by uroporphyrinogen decarboxylase: NHU_00283.
Protoporphyrin => Magnesium protoporphyrin. ATP + Protoporphyrin + Magnesium cation + H2O <=> ADP + Orthophosphate + Magnesium protoporphyrin + 2 H+ (R03877, EC 6.6.1.1). Catalysed by magnesium chelatase subunit H: bchH (NHU_00213); magnesium chelatase subunit D: bchD (NHU_00225); magnesium chelatase subunit I: NHU_00226.
Magnesium protoporphyrin => Magnesium protoporphyrin monomethyl ester. S-Adenosyl-L-methionine + Magnesium protoporphyrin <=> S-Adenosyl-L-homocysteine + Magnesium protoporphyrin monomethyl ester (R04237, EC 2.1.1.11). Catalysed by magnesium-protoporphyrin O-methyltransferase: bchM (NHU_00215).
Magnesium protoporphyrin monomethyl ester => 13(1)-Hydroxy-magnesium-protoporphyrin IX 13-monomethyl ester. Magnesium protoporphyrin monomethyl ester + NADPH + H+ + Oxygen <=> 13(1)-Hydroxy-magnesium-protoporphyrin IX 13-monomethyl ester + NADP+ + H2O (R06265, EC 1.14.13.81). Catalysed by magnesium-protoporphyrin IX monomethyl ester (oxidative) cyclase: acsF (NHU_00221).
13(1)-Hydroxy-magnesium-protoporphyrin IX 13-monomethyl ester => 13(1)-Oxo-magnesium-protoporphyrin IX 13-monomethyl ester. 13(1)-Hydroxy-magnesium-protoporphyrin IX 13-monomethyl ester + NADPH + H+ + Oxygen <=> 13(1)-Oxo-magnesium-protoporphyrin IX 13-monomethyl ester + NADP+ + 2 H2O (R06266, EC 1.14.13.81). Catalysed by magnesium-protoporphyrin IX monomethyl ester (oxidative) cyclase: acsF.
13(1)-Oxo-magnesium-protoporphyrin IX 13-monomethyl ester => Divinylprotochlorophyllide. 13(1)-Oxo-magnesium-protoporphyrin IX 13-monomethyl ester + NADPH + H+ + Oxygen <=> Divinylprotochlorophyllide + NADP+ + 2 H2O (R06267, EC 1.14.13.81). Catalysed by magnesium-protoporphyrin IX monomethyl ester (oxidative) cyclase: acsF.
Divinylprotochlorophyllide => Protochlorophyllide. Divinylprotochlorophyllide + 2 H+ <=> Protochlorophyllide (R06271). Catalysed by divinyl protochlorophyllide a 8-vinyl-reductase: NHU_03053.
Chlorophyllide => Chlorophyll a. Chlorophyllide + Phytyl diphosphate <=> Chlorophyll a + Diphosphate (R06284, EC 2.5.1.62). Catalysed by chlorophyll/bacteriochlorophyll a synthase: bchG (NHU_00207).
Chlorophyllide => 3-Vinylbacteriochlorophyllide a. Chlorophyllide + 2 Reduced ferredoxin + ATP + H2O + 2 H+ <=> 3-Vinylbacteriochlorophyllide a + 2 Oxidized ferredoxin + ADP + Orthophosphate (R09053, EC 1.3.7.15). Catalysed by 3,8-divinyl chlorophyllide a/chlorophyllide a reductase subunit X: bchX (NHU_04287); 3,8-divinyl chlorophyllide a/chlorophyllide a reductase subunit Y: bchY (NHU_04289); 3,8-divinyl chlorophyllide a/chlorophyllide a reductase subunit Z: bchZ (NHU_04290).
3-Vinylbacteriochlorophyllide a => 3-Hydroxyethylbacteriochlorophyllide a. 3-Vinylbacteriochlorophyllide a + H2O <=> 3-Hydroxyethylbacteriochlorophyllide a (R09054, EC 4.2.1.165). Catalysed by 3-vinyl bacteriochlorophyllide hydratase: bchF (NHU_00210).
3-Hydroxyethylbacteriochlorophyllide a => Bacteriochlorophyllide a. 3-Hydroxyethylbacteriochlorophyllide a + NAD+ <=> Bacteriochlorophyllide a + NADH + H+ (R09055, EC 1.1.1.396). Catalysed by bacteriochlorophyllide a dehydrogenase: bchC (NHU_04286).
Bacteriochlorophyllide b => Geranylgeranyl bacteriochlorophyllide b. Bacteriochlorophyllide b + Geranylgeranyl diphosphate <=> Geranylgeranyl bacteriochlorophyllide b + Diphosphate (R11517, EC 2.5.1.133). Catalysed by chlorophyll/bacteriochlorophyll a synthase: bchG.
Geranylgeranyl bacteriochlorophyllide b => Bacteriochlorophyll b. Geranylgeranyl bacteriochlorophyllide b + 3 NADPH + 3 H+ <=> Bacteriochlorophyll b + 3 NADP+ (R11518, EC 1.3.1.111). Catalysed by geranylgeranyl diphosphate/geranylgeranyl-bacteriochlorophyllide a reductase: NHU_00205.
Bacteriochlorophyllide a => Geranylgeranyl bacteriochlorophyllide a. Geranylgeranyl diphosphate + Bacteriochlorophyllide a <=> Geranylgeranyl bacteriochlorophyllide a + Diphosphate (R11514, EC 2.5.1.133). Catalysed by chlorophyll/bacteriochlorophyll a synthase: bchG.
Geranylgeranyl bacteriochlorophyllide a => Bacteriochlorophyll a. Bacteriochlorophyll a + 3 NADP+ <=> Geranylgeranyl bacteriochlorophyllide a + 3 NADPH + 3 H+ (R11226, EC 1.3.1.111). Catalysed by geranylgeranyl diphosphate/geranylgeranyl-bacteriochlorophyllide a reductase: NHU_00205.
Chlorophyllide => 3-Hydroxyethylchlorophyllide a. Chlorophyllide + H2O <=> 3-Hydroxyethylchlorophyllide a (R09059, EC 4.2.1.165). Catalysed by 3-vinyl bacteriochlorophyllide hydratase: bchF.
3-Hydroxyethylchlorophyllide a => 3-Hydroxyethylbacteriochlorophyllide a. 3-Hydroxyethylchlorophyllide a + 2 Reduced ferredoxin + ATP + H2O + 2 H+ <=> 3-Hydroxyethylbacteriochlorophyllide a + 2 Oxidized ferredoxin + ADP + Orthophosphate (R09060, EC 1.3.7.15). Catalysed by 3,8-divinyl chlorophyllide a/chlorophyllide a reductase subunit X: bchX; 3,8-divinyl chlorophyllide a/chlorophyllide a reductase subunit Y: bchY; 3,8-divinyl chlorophyllide a/chlorophyllide a reductase subunit Z: bchZ.
Chlorophyllide b => Chlorophyll b. Chlorophyllide b + Phytyl diphosphate <=> Chlorophyll b + Diphosphate (R09067, EC 2.5.1.62). Catalysed by chlorophyll/bacteriochlorophyll a synthase: bchG.
Protochlorophyllide => Chlorophyllide. Chlorophyllide + Oxidized ferredoxin + 2 ADP + 2 Orthophosphate <=> Protochlorophyllide + Reduced ferredoxin + 2 ATP + 2 H2O (R06282, EC 1.3.7.7). Catalysed by light-independent protochlorophyllide reductase subunit L: bchL (NHU_00214); light-independent protochlorophyllide reductase subunit N: NHU_00211; light-independent protochlorophyllide reductase subunit B: bchB (NHU_00212).
Divinyl chlorophyllide a => Chlorophyllide. Divinyl chlorophyllide a + NADPH + H+ <=> Chlorophyllide + NADP+ (R06272, EC 1.3.1.75). Catalysed by divinyl chlorophyllide a 8-vinyl-reductase: NHU_01747.
Divinylprotochlorophyllide => Protochlorophyllide. Divinylprotochlorophyllide + NADPH + H+ <=> Protochlorophyllide + NADP+ (R06896, EC 1.3.1.75). Catalysed by divinyl chlorophyllide a 8-vinyl-reductase: NHU_01747.
13(1)-Oxo-magnesium-protoporphyrin IX 13-monomethyl ester => Divinylprotochlorophyllide. 13(1)-Oxo-magnesium-protoporphyrin IX 13-monomethyl ester + S-Adenosyl-L-methionine <=> Divinylprotochlorophyllide + 5'-Deoxyadenosine + L-Methionine (R06270, EC 1.21.98.3). Catalysed by anaerobic magnesium-protoporphyrin IX monomethyl ester cyclase: NHU_03054.
13(1)-Hydroxy-magnesium-protoporphyrin IX 13-monomethyl ester => 13(1)-Oxo-magnesium-protoporphyrin IX 13-monomethyl ester. 13(1)-Hydroxy-magnesium-protoporphyrin IX 13-monomethyl ester + S-Adenosyl-L-methionine <=> 13(1)-Oxo-magnesium-protoporphyrin IX 13-monomethyl ester + 5'-Deoxyadenosine + L-Methionine (R06269, EC 1.21.98.3). Catalysed by anaerobic magnesium-protoporphyrin IX monomethyl ester cyclase: NHU_03054.
Magnesium protoporphyrin monomethyl ester => 13(1)-Hydroxy-magnesium-protoporphyrin IX 13-monomethyl ester. Magnesium protoporphyrin monomethyl ester + S-Adenosyl-L-methionine + H2O <=> 13(1)-Hydroxy-magnesium-protoporphyrin IX 13-monomethyl ester + 5'-Deoxyadenosine + L-Methionine (R06268, EC 1.21.98.3). Catalysed by anaerobic magnesium-protoporphyrin IX monomethyl ester cyclase: NHU_03054.
Fe2+ => Fe3+. Oxygen + 4 Fe2+ + 4 H+ <=> 4 Fe3+ + 2 H2O (R00078, EC 1.16.3.1). Catalysed by bacterioferritin: NHU_01885, bfr (NHU_03844).
Heme O => Heme A. Heme O + H2O + 2 Acceptor <=> Heme A + 2 Reduced acceptor (R07412, EC 1.17.99.9). Catalysed by heme a synthase: ctaA (NHU_02526).
Heme => Biliverdin-IX-delta + Fe2+. Heme + 3 Reduced acceptor + 3 Oxygen <=> Biliverdin-IX-delta + CO + Fe2+ + 3 Acceptor + 3 H2O (R11816, EC 1.14.99.58). Catalysed by heme oxygenase (biliverdin-IX-beta and delta-forming): NHU_02874.
Heme => Biliverdin-IX-beta + Fe2+. Heme + 3 Reduced acceptor + 3 Oxygen <=> Biliverdin-IX-beta + CO + Fe2+ + 3 Acceptor + 3 H2O (R11817, EC 1.14.99.58). Catalysed by heme oxygenase (biliverdin-IX-beta and delta-forming): NHU_02874.
Cob(I)alamin => Cobamide coenzyme. ATP + Cob(I)alamin <=> Triphosphate + Cobamide coenzyme (R01492, EC 2.5.1.17). Catalysed by cob(I)alamin adenosyltransferase: cobO.
Cobinamide => Adenosyl cobinamide. ATP + Cobinamide <=> Triphosphate + Adenosyl cobinamide (R07268, EC 2.5.1.17). Catalysed by cob(I)alamin adenosyltransferase: cobO.

This pathway is Porphyrin metabolism - Rhodovulum sulfidophilum.
KEGG pathway rsu00860
Class: Metabolism > Metabolism of cofactors and vitamins

[Modules complete in this genome]
Cobalamin biosynthesis, cobyrinate a,c-diamide => cobalamin (M00122)
